Pentose and glucuronate interconversions in Senegalimassilia faecalis
Subsystem of 2509433.3 (emmamglass/ProbioticsAndWomensHealth), a genome-scale metabolic model of Senegalimassilia faecalis. It holds 5 reactions and 5 genes.
The model file names no subsystems; reactions are grouped by the subsystem or pathway that their identifiers have in BiGG, VMH, KEGG or MetaCyc, so a group may be only a fragment of its pathway.
Gene identifiers with a prefix, such as ddt:AAY81_02970, appear to be sequence matches in KEGG and can belong to other species.

- Ribitol 5-phosphate + NADP ⇌ NADPH + H+ + D-Ribulose5-phosphate in the cytosol. D-Ribitol-5-phosphate:NADP+ 2-oxidoreductase (EC 1.1.1.137, 1.1.1.405), encoded by ddt:AAY81_02970.
- CTP + Ribitol 5-phosphate ⇌ CDP-ribitol + PPi in the cytosol. CTP:D-ribitol-5-phosphate cytidylyltransferase (EC 2.7.7.40), encoded by ddt:AAY81_02965.
- L-Xylulose 1-phosphate ⇌ Glycerone-phosphate + Glycolaldehyde in the cytosol. L-Xylulose 1-Phosphate Glycolaldehyde-Lyase (Glycerone-Phosphate-Forming) (EC 4.1.2.19), encoded by ele:Elen_1116.
- 2-Dehydro-3-deoxy-D-xylonate ⇌ Pyruvate + Glycolaldehyde in the cytosol. 2-Dehydro-3-Deoxy-D-Pentonate Glycolaldehyde-Lyase (Pyruvate-Forming) (EC 4.1.2.28), encoded by evi:Echvi_1276.
- UTP + Glucose-1-phosphate ⇌ PPi + UDP-glucose in the cytosol. GALU (EC 2.7.7.9), encoded by eyy:EGYY_02190.